# Lysine degradation - Tatumella citrea
KEGG pathway tci00310
Organism: Tatumella citrea (Prokaryotes > Bacteria > Enterobacteria > Tatumella)
Derived from the reference map by orthology, which does not show that the pathway is active here.
Class: Metabolism > Amino acid metabolism

Reactions
* 5-Aminopentanamide => 5-Aminopentanoate. 5-Aminopentanamide + H2O <=> 5-Aminopentanoate + Ammonia (R02273, EC 3.5.1.30). Catalysed by 5-aminopentanamidase: A7K98_01840.
* 5-Oxopentanoate <=> Glutarate. 5-Oxopentanoate + NAD+ + H2O <=> Glutarate + NADH + H+ (R02401, EC 1.2.1.20). Catalysed by succinate-semialdehyde dehydrogenase / glutarate-semialdehyde dehydrogenase: gabD (A7K98_11880), A7K98_12485.
* Crotonoyl-CoA => (S)-3-Hydroxybutanoyl-CoA. (S)-3-Hydroxybutanoyl-CoA <=> Crotonoyl-CoA + H2O (R03026, EC 4.2.1.17). Catalysed by 3-hydroxyacyl-CoA dehydrogenase / enoyl-CoA hydratase / 3-hydroxybutyryl-CoA epimerase: A7K98_13880; 3-hydroxyacyl-CoA dehydrogenase / enoyl-CoA hydratase / 3-hydroxybutyryl-CoA epimerase / enoyl-CoA isomerase: A7K98_18500.
* (S)-3-Hydroxybutanoyl-CoA <=> Acetoacetyl-CoA. (S)-3-Hydroxybutanoyl-CoA + NAD+ <=> Acetoacetyl-CoA + NADH + H+ (R01975, EC 1.1.1.35). Catalysed by 3-hydroxyacyl-CoA dehydrogenase / enoyl-CoA hydratase / 3-hydroxybutyryl-CoA epimerase: A7K98_13880; 3-hydroxyacyl-CoA dehydrogenase / enoyl-CoA hydratase / 3-hydroxybutyryl-CoA epimerase / enoyl-CoA isomerase: A7K98_18500.
* Acetoacetyl-CoA => Acetyl-CoA. 2 Acetyl-CoA <=> CoA + Acetoacetyl-CoA (R00238, EC 2.3.1.9). Catalysed by acetyl-CoA C-acetyltransferase: A7K98_09525.
* Delta1-Piperideine-2-carboxylate => L-Pipecolate. L-Pipecolate + NADP+ <=> Delta1-Piperideine-2-carboxylate + NADPH + H+ (R02203, EC 1.5.1.21). Catalysed by delta1-piperideine-2-carboxylate reductase: A7K98_02910.
* [Dihydrolipoyllysine-residue succinyltransferase] S-glutaryldihydrolipoyllysine => Glutaryl-CoA. Glutaryl-CoA + Enzyme N6-(dihydrolipoyl)lysine <=> CoA + [Dihydrolipoyllysine-residue succinyltransferase] S-glutaryldihydrolipoyllysine (R02571, EC 2.3.1.61). Catalysed by 2-oxoglutarate dehydrogenase E2 component (dihydrolipoamide succinyltransferase): A7K98_06225.
* Enzyme N6-(dihydrolipoyl)lysine => Enzyme N6-(lipoyl)lysine. Enzyme N6-(dihydrolipoyl)lysine + NAD+ <=> Enzyme N6-(lipoyl)lysine + NADH + H+ (R07618, EC 1.8.1.4). Catalysed by dihydrolipoyl dehydrogenase: A7K98_16075.
* 4-Trimethylammoniobutanal => 4-Trimethylammoniobutanoate. 4-Trimethylammoniobutanal + NAD+ + H2O <=> 4-Trimethylammoniobutanoate + NADH + H+ (R03283, EC 1.2.1.3). Catalysed by aldehyde dehydrogenase (NAD+): A7K98_09540, A7K98_19360.
